One subsystem of Path2Models BMID000000141787, a genome-scale metabolic model of Psychrobacter sp. (strain PRwf-1): 2 reactions and 6 genes.
The model assigns no subsystems; reactions are grouped by the KEGG pathway of their KEGG reaction, so a group may be only a fragment of its pathway. Arrows are two-way because the pipeline did not curate directions.

- H(+) + (3E)-2-oxohex-3-enedioate <-> CO(2) + 2-Hydroxy-2,4-pentadienoate in the intracellular. 4-Oxalocrotonate carboxy-lyase (EC 4.1.1.77), no gene assigned.
- H(+) + NADH(2-) + acetyl-CoA(4-) <-> CoA + acetaldehyde + NAD(+) in the intracellular. acetaldehyde:NAD+ oxidoreductase (CoA-acetylating) (EC 1.2.1.10), encoded by MetaCyc_GHZF_759_MONOMER or MetaCyc_GHZF_781_MONOMER or MetaCyc_GHZF_1212_MONOMER or MetaCyc_GHZF_1261_MONOMER or MetaCyc_GHZF_1400_MONOMER or MetaCyc_GHZF_1468_MONOMER.

Genes: MetaCyc_GHZF_759_MONOMER, MetaCyc_GHZF_781_MONOMER, MetaCyc_GHZF_1212_MONOMER, MetaCyc_GHZF_1261_MONOMER, MetaCyc_GHZF_1400_MONOMER, MetaCyc_GHZF_1468_MONOMER

Subsystem: Dioxin degradation